Betaine biosynthesis via choline pathway in Pseudocercospora fuligena

Class: Amine and polyamine biosynthesis. Proteins placed by automatic annotation (unreviewed entries).

Sub-pathway: betaine aldehyde from choline (monooxygenase route)
Step 1 of 1: choline monooxygenase (EC 1.14.15.7). Genes: HII31_13452 (A0A8H6R7A8), HII31_09287 (A0A8H6RCY4), HII31_08661 (A0A8H6VG94)
  choline + 2 reduced [2Fe-2S]-[ferredoxin] + O2 + 2 H(+) = betaine aldehyde hydrate + 2 oxidized [2Fe-2S]-[ferredoxin] + H2O [RHEA:17769]
